Ubiquinone biosynthesis in Thioalkalivibrio sulfidiphilus HL-EbGr7

Class: Cofactor biosynthesis. Proteins placed by automatic annotation (unreviewed entries).

Member: 4-hydroxybenzoate polyprenyltransferase (EC 2.5.1.39). Genes: ubiA (Tgr7_0128, B8GTH1)
  all-trans-octaprenyl diphosphate + 4-hydroxybenzoate = 4-hydroxy-3-(all-trans-octaprenyl)benzoate + diphosphate [RHEA:27782]
Member: 2-methoxy-6-polyprenyl-1,4-benzoquinol methylase (EC 2.1.1.201); demethylmenaquinone methyltransferase (EC 2.1.1.163). Genes: ubiE (Tgr7_0059, B8GTA3)
  a 2-methoxy-6-(all-trans-polyprenyl)benzene-1,4-diol + S-adenosyl-L-methionine = a 5-methoxy-2-methyl-3-(all-trans-polyprenyl)benzene-1,4-diol + S-adenosyl-L-homocysteine + H(+) [RHEA:28286]
  a 2-demethylmenaquinol + S-adenosyl-L-methionine = a menaquinol + S-adenosyl-L-homocysteine + H(+) [RHEA:42640]
Member: 3-demethylubiquinol 3-O-methyltransferase (EC 2.1.1.64); 2-polyprenyl-6-hydroxyphenol methylase (EC 2.1.1.222). Genes: ubiG (Tgr7_1530, B8GRR0), ubiG (Tgr7_1603, B8GRY2)
  a 3-demethylubiquinol + S-adenosyl-L-methionine = a ubiquinol + S-adenosyl-L-homocysteine + H(+) [RHEA:44380]
  a 3-(all-trans-polyprenyl)benzene-1,2-diol + S-adenosyl-L-methionine = a 2-methoxy-6-(all-trans-polyprenyl)phenol + S-adenosyl-L-homocysteine + H(+) [RHEA:31411]
Member: 3-demethoxyubiquinol 3-hydroxylase (EC 1.14.99.60). Genes: coq7 (Tgr7_2793, B8GNH5)
  a 5-methoxy-2-methyl-3-(all-trans-polyprenyl)benzene-1,4-diol + AH2 + O2 = a 3-demethylubiquinol + A + H2O [RHEA:50908]
Other members. Genes: Tgr7_2762 (B8GNE5), Tgr7_2763 (B8GNE6), ubiK (Tgr7_3099, B8GQ21), ubiJ (Tgr7_0060, B8GTA4), ubiB (Tgr7_0061, B8GTA5)
